Organism: Lotus japonicus
Source: MapMan bin assignment (PLAZA 5.0)

Subcomplex (4):
Lj3g0013327 Lj3g0026269 Lj3g0020737 Lj3g0015731

NSE1-NSE3-NSE4 subcomplex (3):
Lj1g0025246 Lj5g0002450 Lj6g0008952

NSE5-NSE6 subcomplex (2):
Lj3g0002990 Lj4g0027541

MapMan bin: DNA damage response > homologous recombination repair (HR) > Smc5-Smc6 complex
Identifier: 14.3.6
Parent bin: DNA damage response > homologous recombination repair (HR)
Child terms with annotated genes: DNA damage response > homologous recombination repair (HR) > Smc5-Smc6 complex > NSE2-SMC5-SMC6 subcomplex (4); DNA damage response > homologous recombination repair (HR) > Smc5-Smc6 complex > NSE1-NSE3-NSE4 subcomplex (3); DNA damage response > homologous recombination repair (HR) > Smc5-Smc6 complex > NSE5-NSE6 subcomplex (2)
